Ethylene biosynthesis and signaling

Organism: Juglans regia
Source: Plant Reactome R-JRE-5225808

Inferred computationally, by protein orthology, from the curated rice pathway; names of forms and residue numbers follow that pathway's proteins.

Part of: Hormone signaling, transport, and metabolism
Contains the pathways:
- Ethylene biosynthesis from methionine
- Ethylene mediated signaling

Members (sub-pathways included) (29): Jr10_13590, Jr11_22710, LOC108983523, LOC108987508, LOC108989033, LOC108989760, LOC108992749, LOC108993629, LOC108993967, LOC108994394, LOC108995818, LOC108995846, LOC108996458, LOC108998101, LOC108998792, LOC108999916, LOC109000474, LOC109002493, LOC109005134, LOC109006073, LOC109006403, LOC109007220, LOC109007326, LOC109009229, LOC109013607, LOC109014750, LOC109015003, LOC109021627, LOC118349244